Triacylglycerol biosynthesis in Nocardioides silvaticus

Class: Glycerolipid metabolism. Proteins placed by automatic annotation (unreviewed entries).

Member: diacylglycerol O-acyltransferase (EC 2.3.1.20). Genes: DJ010_18525 (A0A316TB74), DJ010_19520 (A0A316TDQ4), DJ010_08675 (A0A316TFD8), DJ010_06510 (A0A316TVX6)
  an acyl-CoA + a 1,2-diacyl-sn-glycerol = a triacyl-sn-glycerol + CoA [RHEA:10868]
